Organism: Neoundibacterium piscinae. Proteins placed by automatic annotation (unreviewed entries).

Member: methylenetetrahydrofolate dehydrogenase (NADP(+)) (EC 1.5.1.5); methenyltetrahydrofolate cyclohydrolase (EC 3.5.4.9). Genes: folD (EJG51_005200, A0A6M4A2L4)
  (6R)-5,10-methylene-5,6,7,8-tetrahydrofolate + NADP(+) = (6R)-5,10-methenyltetrahydrofolate + NADPH [RHEA:22812]
  (6R)-5,10-methenyltetrahydrofolate + H2O = (6R)-10-formyltetrahydrofolate + H(+) [RHEA:23700]

Pathway: tetrahydrofolate interconversion (one-carbon metabolism) in Neoundibacterium piscinae.
